One subsystem of EMBL GEMs Corynebacterium lactis RW2 5, a genome-scale metabolic model of Corynebacterium lactis RW2 5: 16 reactions and 22 genes.
The model file names no subsystems; reactions are grouped by the subsystem or pathway that their identifiers have in BiGG, VMH, KEGG or MetaCyc, so a group may be only a fragment of its pathway.

1. Cytochrome oxidase bd (ubiquinol-8: 2 protons)
   2 H+ [cytosol] + 0.5 O2 [cytosol] + Ubiquinol-8 [cytosol] -> H2O [cytosol] + Ubiquinone-8 [cytosol] + 2 H+ [extracellular space]
   Genes: WP_053412786.1 and WP_053412787.1 and WP_053412788.1 and WP_082313563.1

2. L-Lactate dehydrogenase (ubiquinone), EC 1.1.2.3
   L-Lactate + Ubiquinone-8 -> Pyruvate + Ubiquinol-8  (cytosol)
   Genes: WP_053411863.1 and WP_053411864.1 and WP_053411865.1

3. Pyruvate oxidase
   H2O + Pyruvate + Ubiquinone-8 -> Acetate + CO2 + Ubiquinol-8  (cytosol)
   Genes: WP_053411518.1

4. L-Lactate dehydrogenase (menaquinone), EC 1.1.2.3
   L-Lactate + Menaquinone 8 -> Menaquinol 8 + Pyruvate  (cytosol)
   Genes: WP_053411863.1 and WP_053411864.1 and WP_053411865.1

5. NADH dehydrogenase (menaquinone-8 & 0 protons)
   H+ + Menaquinone 8 + NADH -> Menaquinol 8 + NAD+  (cytosol)
   Genes: WP_053412220.1

6. NADH dehydrogenase (ubiquinone-8 )
   H+ + NADH + Ubiquinone-8 -> NAD+ + Ubiquinol-8  (cytosol)
   Genes: WP_053412220.1

7. NADPH Quinone Reductase (Ubiquinone-8)
   H+ + NADPH + Ubiquinone-8 -> NADP+ + Ubiquinol-8  (cytosol)
   Genes: WP_053411782.1

8. NAD transhydrogenase, EC 1.6.1.3
   NAD+ + NADPH -> NADH + NADP+  (cytosol)
   Genes: WP_053411792.1 and WP_053411793.1

9. QRr
   H+ + NADPH + Ubiquinone -> NADP+ + Ubiquinol  (cytosol)
   Genes: WP_053413145.1

10. NAD(P) transhydrogenase, EC 1.6.1.1
   NADH [cytosol] + NADP+ [cytosol] + 2 H+ [extracellular space] -> 2 H+ [cytosol] + NAD+ [cytosol] + NADPH [cytosol]
   Genes: WP_053411792.1 and WP_053411793.1

11. NAD(P) transhydrogenase (periplasm), EC 1.6.1.1
   NADH [cytosol] + NADP+ [cytosol] + 2 H+ [periplasm] -> 2 H+ [cytosol] + NAD+ [cytosol] + NADPH [cytosol]
   Genes: WP_053411792.1 and WP_053411793.1

12. Thioredoxin reductase (NADPH), EC 1.8.1.9
   H+ + NADPH + Oxidized thioredoxin -> NADP+ + Reduced thioredoxin  (cytosol)
   Genes: WP_053413103.1 or WP_053413124.1

13. CYO1a
   2 H+ [cytosol] + 2 Ferricytochrome c [cytosol] + Ubiquinol [cytosol] -> 2 H+ [extracellular space] + 2 Ferrocytochrome c C42H53FeN8O6S2 [cytosol] + Ubiquinone [cytosol]
   Genes: WP_053412436.1 and WP_053412437.1 and WP_053412438.1

14. CYO1b
   0.5 O2 + 2 Ferrocytochrome c C42H53FeN8O6S2 -> H2O + 2 Ferricytochrome c  (cytosol)
   Genes: WP_053411635.1 and WP_053412441.1 and WP_053413307.1 and WP_082313247.1

15. NADH dehydrogenase (demethylmenaquinone-8 & 0 protons)
   2-Demethylmenaquinone 8 + H+ + NADH -> 2-Demethylmenaquinol 8 + NAD+  (cytosol)
   Genes: WP_053412220.1

16. Trimethylamine N-oxide reductase (demethylmenaquinol 8)
   2-Demethylmenaquinol 8 [cytosol] + H+ [extracellular space] + Trimethylamine N-oxide [extracellular space] -> 2-Demethylmenaquinone 8 [cytosol] + H2O [extracellular space] + Trimethylamine [extracellular space]

Subsystem: Oxidative Phosphorylation